Organism: Magnolia biondii
Source: MapMan bin assignment (PLAZA 5.0)

Genes assigned to this bin (2):
- MBI10_g47590_MAGBIO
- MBI10_g47593_MAGBIO

MapMan bin: Photosynthesis > photophosphorylation > chlororespiration > NADH dehydrogenase-like (NDH) complex > membrane subcomplex M > component NdhE
Identifier: 1.1.8.1.1.5
Parent bin: Photosynthesis > photophosphorylation > chlororespiration > NADH dehydrogenase-like (NDH) complex > membrane subcomplex M
